Organism: Candidatus Endomicrobium trichonymphae Rs-D17, genome GCF_000146025.2 (Other_Bacteria); 6 of 16 orthologous groups of one pathway present.

- RsmA, 16S rRNA A1518 and A1519 N6-dimethyltransferase RsmA/KsgA/DIM1 (COG0030; EC 2.1.1.182): H0I88_RS05745 (WP_096525989.1, 259 aa)
  adenosine(1518)/adenosine(1519) in 16S rRNA + 4 S-adenosyl-L-methionine = N(6)-dimethyladenosine(1518)/N(6)-dimethyladenosine(1519) in 16S rRNA + 4 S-adenosyl-L-homocysteine + 4 H(+)
- RsmD, 16S rRNA G966 N2-methylase RsmD (COG0742; EC 2.1.1.171): H0I88_RS04095 (WP_015423574.1, 200 aa)
  guanosine(966) in 16S rRNA + S-adenosyl-L-methionine = N(2)-methylguanosine(966) in 16S rRNA + S-adenosyl-L-homocysteine + H(+)
- RsmG, 16S rRNA G527 N7-methylase RsmG (COG0357; EC 2.1.1.170): H0I88_RS04580 (WP_015423620.1, 276 aa)
  guanosine(527) in 16S rRNA + S-adenosyl-L-methionine = N(7)-methylguanosine(527) in 16S rRNA + S-adenosyl-L-homocysteine
- RmsH, 16S rRNA C1402 N4-methylase RsmH (COG0275; EC 2.1.1.199): H0I88_RS01235 (WP_015423188.1, 291 aa)
  cytidine(1402) in 16S rRNA + S-adenosyl-L-methionine = N(4)-methylcytidine(1402) in 16S rRNA + S-adenosyl-L-homocysteine + H(+)
- RimM, 16S rRNA maturation factor RimM (COG0806): H0I88_RS00195 (WP_015423032.1, 103 aa)
- YbeY, 16S rRNA maturation RNase YbeY (COG0319): H0I88_RS02385 (WP_015423347.1, 141 aa)
Not found in this genome: RsmB (COG0144), RsmC (COG2813), RsmE (COG1385), RsmI (COG0313), RsuA (COG1187), IMP4 (COG2136), Nop10 (COG2260), Tsr3 (COG2042), GAR1 (COG3277), RlmE (COG0293)

Pathway or system: 16S rRNA modification.
